V-Type ATP synthase (vacuolar) in Brachypodium distachyon

Organism: Brachypodium distachyon. PlantSEED functional roles with their genes and reactions; genes were assigned by protein similarity to curated Arabidopsis enzymes.

V-type ATP synthase subunit A (EC 3.6.3.14)
  genes: Bradi1g31690.1, Bradi3g05590.1
  ADP [inside] + Phosphate [inside] + 4 H+ [outside] <=> H2O [inside] + ATP [inside] + 3 H+ [inside]
V-type ATP synthase subunit B (EC 3.6.3.14)
  genes: Bradi2g47980.4, Bradi3g08290.1, Bradi1g37582.1
  ADP [inside] + Phosphate [inside] + 4 H+ [outside] <=> H2O [inside] + ATP [inside] + 3 H+ [inside]
V-type ATP synthase subunit C (EC 3.6.3.14)
  genes: Bradi2g14400.1
  ADP [inside] + Phosphate [inside] + 4 H+ [outside] <=> H2O [inside] + ATP [inside] + 3 H+ [inside]
V-type ATP synthase subunit D (EC 3.6.3.14)
  genes: Bradi3g15905.1, Bradi5g23660.1
  ADP [inside] + Phosphate [inside] + 4 H+ [outside] <=> H2O [inside] + ATP [inside] + 3 H+ [inside]
V-type ATP synthase subunit E (EC 3.6.3.14)
  genes: Bradi2g22160.1, Bradi2g07290.1, Bradi2g45580.2
  ADP [inside] + Phosphate [inside] + 4 H+ [outside] <=> H2O [inside] + ATP [inside] + 3 H+ [inside]
V-type ATP synthase subunit F (EC 3.6.3.14)
  genes: Bradi2g40890.2, Bradi2g39610.3
  ADP [inside] + Phosphate [inside] + 4 H+ [outside] <=> H2O [inside] + ATP [inside] + 3 H+ [inside]
V-type ATP synthase subunit G (EC 3.6.3.14)
  genes: Bradi2g17810.1, Bradi5g20650.1
  ADP [inside] + Phosphate [inside] + 4 H+ [outside] <=> H2O [inside] + ATP [inside] + 3 H+ [inside]
V-type ATP synthase subunit H (EC 3.6.3.14)
  genes: Bradi1g25215.1
  ADP [inside] + Phosphate [inside] + 4 H+ [outside] <=> H2O [inside] + ATP [inside] + 3 H+ [inside]

Class: Energy; Nucleic acids